One subsystem of AGORA2 Lactobacillus casei ERR2221325, a genome-scale metabolic model of Lactobacillus casei ERR2221325, version 2.01: 157 reactions and 166 genes (part 2 of 2).
Reactions are grouped by the subsystem they have in other AGORA2 strains.

69. Glycyl-L-phenylalanine transport via ABC system
   ATP [cytoplasm] + Glycylphenylalanine [extracellular] + H2O [cytoplasm] => ADP [cytoplasm] + Glycylphenylalanine [cytoplasm] + H+ [cytoplasm] + phosphate [cytoplasm]
   Genes: ERR2221325.contigs.RAST.CDS.3119 or ERR2221325.contigs.RAST.CDS.126 or ERR2221325.contigs.RAST.CDS.367 or ERR2221325.contigs.RAST.CDS.3117 or ERR2221325.contigs.RAST.CDS.365 or ERR2221325.contigs.RAST.CDS.123 or ERR2221325.contigs.RAST.CDS.3120 or ERR2221325.contigs.RAST.CDS.366 or ERR2221325.contigs.RAST.CDS.125 or ERR2221325.contigs.RAST.CDS.3116 or ERR2221325.contigs.RAST.CDS.2538 or ERR2221325.contigs.RAST.CDS.363 or ERR2221325.contigs.RAST.CDS.2713 or ERR2221325.contigs.RAST.CDS.1535 or ERR2221325.contigs.RAST.CDS.211 or ERR2221325.contigs.RAST.CDS.1836
   MetaNetX MNXR29610

70. Glycyl-L-proline transport via ABC system
   ATP [cytoplasm] + Glycylproline [extracellular] + H2O [cytoplasm] => ADP [cytoplasm] + Glycylproline [cytoplasm] + H+ [cytoplasm] + phosphate [cytoplasm]
   Genes: ERR2221325.contigs.RAST.CDS.3119 or ERR2221325.contigs.RAST.CDS.367 or ERR2221325.contigs.RAST.CDS.126 or ERR2221325.contigs.RAST.CDS.3117 or ERR2221325.contigs.RAST.CDS.365 or ERR2221325.contigs.RAST.CDS.123 or ERR2221325.contigs.RAST.CDS.3120 or ERR2221325.contigs.RAST.CDS.125 or ERR2221325.contigs.RAST.CDS.366 or ERR2221325.contigs.RAST.CDS.363 or ERR2221325.contigs.RAST.CDS.2538 or ERR2221325.contigs.RAST.CDS.3116 or ERR2221325.contigs.RAST.CDS.1836 or ERR2221325.contigs.RAST.CDS.211 or ERR2221325.contigs.RAST.CDS.2713 or ERR2221325.contigs.RAST.CDS.1535
   MetaNetX MNXR27780

71. Glycyl-L-tyrosine transport via ABC system
   ATP [cytoplasm] + Glycyl-L-tyrosine [extracellular] + H2O [cytoplasm] => ADP [cytoplasm] + Glycyl-L-tyrosine [cytoplasm] + H+ [cytoplasm] + phosphate [cytoplasm]
   Genes: ERR2221325.contigs.RAST.CDS.3119 or ERR2221325.contigs.RAST.CDS.367 or ERR2221325.contigs.RAST.CDS.126 or ERR2221325.contigs.RAST.CDS.123 or ERR2221325.contigs.RAST.CDS.3117 or ERR2221325.contigs.RAST.CDS.365 or ERR2221325.contigs.RAST.CDS.125 or ERR2221325.contigs.RAST.CDS.366 or ERR2221325.contigs.RAST.CDS.3120 or ERR2221325.contigs.RAST.CDS.2713 or ERR2221325.contigs.RAST.CDS.1535 or ERR2221325.contigs.RAST.CDS.211 or ERR2221325.contigs.RAST.CDS.1836 or ERR2221325.contigs.RAST.CDS.3116 or ERR2221325.contigs.RAST.CDS.2538 or ERR2221325.contigs.RAST.CDS.363
   MetaNetX MNXR29611

72. Glycine Reversible Transport via Proton Symport
   Glycine [extracellular] + H+ [extracellular] <=> Glycine [cytoplasm] + H+ [cytoplasm]
   Genes: ERR2221325.contigs.RAST.CDS.2093
   MetaNetX MNXR100368

73. H2O Transport via Diffusion
   H2O [extracellular] <=> H2O [cytoplasm]
   MetaNetX MNXR98641

74. Heme transport via ABC system, EC 3.6.3.41
   ATP [cytoplasm] + H2O [cytoplasm] + Protoheme [extracellular] => ADP [cytoplasm] + H+ [cytoplasm] + Protoheme [cytoplasm] + phosphate [cytoplasm]
   MetaNetX MNXR76153

75. hexanesulfonate transport via ABC system
   ATP [cytoplasm] + H2O [cytoplasm] + hexanesulfonate [extracellular] => ADP [cytoplasm] + H+ [cytoplasm] + hexanesulfonate [cytoplasm] + phosphate [cytoplasm]
   Genes: ERR2221325.contigs.RAST.CDS.1676 and unknown gene and ERR2221325.contigs.RAST.CDS.1677
   MetaNetX MNXR79916

76. Mercury (Hg+2) ABC transporter
   ATP [cytoplasm] + H2O [cytoplasm] + Hg2+ [cytoplasm] => ADP [cytoplasm] + H+ [cytoplasm] + Hg2+ [extracellular] + phosphate [cytoplasm]
   Genes: ERR2221325.contigs.RAST.CDS.3253 or ERR2221325.contigs.RAST.CDS.1780 or ERR2221325.contigs.RAST.CDS.2339 or ERR2221325.contigs.RAST.CDS.2535 or ERR2221325.contigs.RAST.CDS.162
   MetaNetX MNXR2956

77. L-histidine reversible transport via proton symport
   H+ [extracellular] + L-histidine [extracellular] <=> H+ [cytoplasm] + L-histidine [cytoplasm]
   MetaNetX MNXR2972

78. L-isoleucine transport via ABC system
   ATP [cytoplasm] + H2O [cytoplasm] + L-isoleucine [extracellular] => ADP [cytoplasm] + H+ [cytoplasm] + L-isoleucine [cytoplasm] + phosphate [cytoplasm]
   Genes: ERR2221325.contigs.RAST.CDS.1497 or ERR2221325.contigs.RAST.CDS.1495 or ERR2221325.contigs.RAST.CDS.1496 or ERR2221325.contigs.RAST.CDS.1494
   MetaNetX MNXR3094

79. L-isoleucine reversible transport via proton symport
   H+ [extracellular] + L-isoleucine [extracellular] <=> H+ [cytoplasm] + L-isoleucine [cytoplasm]
   Genes: ERR2221325.contigs.RAST.CDS.1915 or ERR2221325.contigs.RAST.CDS.928
   MetaNetX MNXR3095

80. Transport of Inositol via Proton Symport, EC 2.6.1.42
   H+ [extracellular] + myo-inositol [extracellular] <=> H+ [cytoplasm] + myo-inositol [cytoplasm]
   Genes: ERR2221325.contigs.RAST.CDS.1885 or ERR2221325.contigs.RAST.CDS.3267
   MetaNetX MNXR3112

81. isethionate transport via ABC system
   ATP [cytoplasm] + H2O [cytoplasm] + Isethionic acid [extracellular] => ADP [cytoplasm] + H+ [cytoplasm] + Isethionic acid [cytoplasm] + phosphate [cytoplasm]
   Genes: ERR2221325.contigs.RAST.CDS.1677 and unknown gene and ERR2221325.contigs.RAST.CDS.1676
   MetaNetX MNXR3136

82. Lactose transport via PEP:Pyr PTS, EC 2.8.3.1
   Lactose [extracellular] + Phosphoenolpyruvate [cytoplasm] => Lactose 6-phosphate [cytoplasm] + Pyruvate [cytoplasm]
   Genes: ERR2221325.contigs.RAST.CDS.147 or ERR2221325.contigs.RAST.CDS.145 or ERR2221325.contigs.RAST.CDS.2160 or ERR2221325.contigs.RAST.CDS.147
   MetaNetX MNXR3198

83. L-cysteate transport via ABC system
   L-cysteate(1-) [extracellular] + ATP [cytoplasm] + H2O [cytoplasm] => L-cysteate(1-) [cytoplasm] + ADP [cytoplasm] + H+ [cytoplasm] + phosphate [cytoplasm]
   Genes: unknown gene and ERR2221325.contigs.RAST.CDS.1676 and ERR2221325.contigs.RAST.CDS.1677
   MetaNetX MNXR27800

84. L-leucine transport via ABC system
   ATP [cytoplasm] + H2O [cytoplasm] + L-leucine [extracellular] => ADP [cytoplasm] + H+ [cytoplasm] + L-leucine [cytoplasm] + phosphate [cytoplasm]
   Genes: ERR2221325.contigs.RAST.CDS.1497 or ERR2221325.contigs.RAST.CDS.1495 or ERR2221325.contigs.RAST.CDS.1496 or ERR2221325.contigs.RAST.CDS.1494 or ERR2221325.contigs.RAST.CDS.1493
   MetaNetX MNXR3222

85. L-leucine reversible transport via proton symport
   H+ [extracellular] + L-leucine [extracellular] <=> H+ [cytoplasm] + L-leucine [cytoplasm]
   Genes: ERR2221325.contigs.RAST.CDS.1915 or ERR2221325.contigs.RAST.CDS.928
   MetaNetX MNXR3223

86. L-lysine reversible transport via proton symport
   H+ [extracellular] + L-lysine [extracellular] <=> H+ [cytoplasm] + L-lysine [cytoplasm]
   Genes: ERR2221325.contigs.RAST.CDS.1292
   MetaNetX MNXR3355

87. L-Lactate Reversible Transport via Proton Symport
   H+ [extracellular] + L-lactate [extracellular] <=> H+ [cytoplasm] + L-lactate [cytoplasm]
   MetaNetX MNXR101277

88. maltohexaose transport via ABC system
   ATP [cytoplasm] + H2O [cytoplasm] + Maltohexaose [extracellular] => ADP [cytoplasm] + H+ [cytoplasm] + Maltohexaose [cytoplasm] + phosphate [cytoplasm]
   Genes: ERR2221325.contigs.RAST.CDS.2145 or ERR2221325.contigs.RAST.CDS.2144 or ERR2221325.contigs.RAST.CDS.2137 or ERR2221325.contigs.RAST.CDS.2146
   MetaNetX MNXR55687

89. Maltotriose transport via ABC system, EC 3.6.3
   ATP [cytoplasm] + H2O [cytoplasm] + maltotriose [extracellular] => ADP [cytoplasm] + H+ [cytoplasm] + maltotriose [cytoplasm] + phosphate [cytoplasm]
   Genes: ERR2221325.contigs.RAST.CDS.2144 and ERR2221325.contigs.RAST.CDS.2145 and ERR2221325.contigs.RAST.CDS.2137 and ERR2221325.contigs.RAST.CDS.2146
   MetaNetX MNXR55689

90. maltose transport via ABC system, EC 3.6.3.19
   ATP [cytoplasm] + H2O [cytoplasm] + Maltose [extracellular] => ADP [cytoplasm] + H+ [cytoplasm] + Maltose [cytoplasm] + phosphate [cytoplasm]
   Genes: ERR2221325.contigs.RAST.CDS.2137 or ERR2221325.contigs.RAST.CDS.2148 or ERR2221325.contigs.RAST.CDS.2137 or (ERR2221325.contigs.RAST.CDS.2145 and ERR2221325.contigs.RAST.CDS.2144 and ERR2221325.contigs.RAST.CDS.2146)
   MetaNetX MNXR3403

91. maltose transport via PEP:Pyr PTS
   Maltose [extracellular] + Phosphoenolpyruvate [cytoplasm] => Maltose 6-phosphate [cytoplasm] + Pyruvate [cytoplasm]
   Genes: ERR2221325.contigs.RAST.CDS.3268 and ERR2221325.contigs.RAST.CDS.689 and ERR2221325.contigs.RAST.CDS.689 and unknown gene
   MetaNetX MNXR3404

92. mannotriose transport via ABC transporter
   ATP [cytoplasm] + H2O [cytoplasm] + mannotriose (beta-1,4) [extracellular] => ADP [cytoplasm] + H+ [cytoplasm] + mannotriose (beta-1,4) [cytoplasm] + phosphate [cytoplasm]

93. D-mannose transport via PEP:Pyr PTS
   D-Mannose [extracellular] + Phosphoenolpyruvate [cytoplasm] => D-Mannose 6-phosphate [cytoplasm] + Pyruvate [cytoplasm]
   Genes: ERR2221325.contigs.RAST.CDS.2507 or ERR2221325.contigs.RAST.CDS.580 or ERR2221325.contigs.RAST.CDS.234 or ERR2221325.contigs.RAST.CDS.245 or ERR2221325.contigs.RAST.CDS.1107 or (ERR2221325.contigs.RAST.CDS.3268 and (ERR2221325.contigs.RAST.CDS.1169 or ERR2221325.contigs.RAST.CDS.1105 or ERR2221325.contigs.RAST.CDS.2505) and (ERR2221325.contigs.RAST.CDS.1105 or ERR2221325.contigs.RAST.CDS.2505) and unknown gene and (ERR2221325.contigs.RAST.CDS.1119 or ERR2221325.contigs.RAST.CDS.233 or ERR2221325.contigs.RAST.CDS.2506 or ERR2221325.contigs.RAST.CDS.736 or ERR2221325.contigs.RAST.CDS.579))
   MetaNetX MNXR3429

94. Melibiose transport in via symport, reversible
   H+ [extracellular] + Melibiose [extracellular] <=> H+ [cytoplasm] + Melibiose [cytoplasm]
   Genes: ERR2221325.contigs.RAST.CDS.3324
   MetaNetX MNXR3479

95. L-methionyl-L-alanine transport via ABC system
   ATP [cytoplasm] + H2O [cytoplasm] + L-methionyl-L-alanine [extracellular] => ADP [cytoplasm] + H+ [cytoplasm] + L-methionyl-L-alanine [cytoplasm] + phosphate [cytoplasm]
   Genes: ERR2221325.contigs.RAST.CDS.3119 or ERR2221325.contigs.RAST.CDS.367 or ERR2221325.contigs.RAST.CDS.126 or ERR2221325.contigs.RAST.CDS.123 or ERR2221325.contigs.RAST.CDS.365 or ERR2221325.contigs.RAST.CDS.3117 or ERR2221325.contigs.RAST.CDS.3120 or ERR2221325.contigs.RAST.CDS.366 or ERR2221325.contigs.RAST.CDS.125 or ERR2221325.contigs.RAST.CDS.1535 or ERR2221325.contigs.RAST.CDS.2713 or ERR2221325.contigs.RAST.CDS.211 or ERR2221325.contigs.RAST.CDS.1836 or ERR2221325.contigs.RAST.CDS.3116 or ERR2221325.contigs.RAST.CDS.363 or ERR2221325.contigs.RAST.CDS.2538
   MetaNetX MNXR79907

96. D-methionine transport via ABC system
   ATP [cytoplasm] + H2O [cytoplasm] + D-Methionine [extracellular] => ADP [cytoplasm] + H+ [cytoplasm] + D-Methionine [cytoplasm] + phosphate [cytoplasm]
   Genes: unknown gene and ERR2221325.contigs.RAST.CDS.2687 and (ERR2221325.contigs.RAST.CDS.2685 or ERR2221325.contigs.RAST.CDS.2684 or ERR2221325.contigs.RAST.CDS.1176)
   MetaNetX MNXR3489

97. L-methionine S-oxide transport via ABC system
   ATP [cytoplasm] + H2O [cytoplasm] + L-Methionine Sulfoxide [extracellular] => ADP [cytoplasm] + H+ [cytoplasm] + L-Methionine Sulfoxide [cytoplasm] + phosphate [cytoplasm]
   Genes: (ERR2221325.contigs.RAST.CDS.2685 or ERR2221325.contigs.RAST.CDS.2684 or ERR2221325.contigs.RAST.CDS.1176) and ERR2221325.contigs.RAST.CDS.2687 and unknown gene
   MetaNetX MNXR3496

98. L-methionine R-oxide transport via ABC system
   ATP [cytoplasm] + H2O [cytoplasm] + L-methionine-R-sulfoxide [extracellular] => ADP [cytoplasm] + H+ [cytoplasm] + L-methionine-R-sulfoxide [cytoplasm] + phosphate [cytoplasm]
   Genes: (ERR2221325.contigs.RAST.CDS.2684 or ERR2221325.contigs.RAST.CDS.2685 or ERR2221325.contigs.RAST.CDS.1176) and ERR2221325.contigs.RAST.CDS.2687 and unknown gene
   MetaNetX MNXR27805

99. L-methionine transport via ABC system
   ATP [cytoplasm] + H2O [cytoplasm] + L-methionine [extracellular] => ADP [cytoplasm] + H+ [cytoplasm] + L-methionine [cytoplasm] + phosphate [cytoplasm]
   Genes: unknown gene and ERR2221325.contigs.RAST.CDS.2687 and (ERR2221325.contigs.RAST.CDS.2685 or ERR2221325.contigs.RAST.CDS.2684 or ERR2221325.contigs.RAST.CDS.1176)
   MetaNetX MNXR3503

100. Menaquinone secretion (menaquinone 7)
   Menaquinone 7 [extracellular] => Menaquinone 7 [cytoplasm]
   MetaNetX MNXR80882

101. mannitol transport via PEP:Pyr PTS
   D-Mannitol [extracellular] + Phosphoenolpyruvate [cytoplasm] => D-Mannitol 1-phosphate [cytoplasm] + Pyruvate [cytoplasm]
   Genes: (ERR2221325.contigs.RAST.CDS.1143 or ERR2221325.contigs.RAST.CDS.2436) and (ERR2221325.contigs.RAST.CDS.2436 or ERR2221325.contigs.RAST.CDS.1143) and ERR2221325.contigs.RAST.CDS.3268 and ERR2221325.contigs.RAST.CDS.2439 and unknown gene
   MetaNetX MNXR38088

102. manganese transport via ABC system, EC 3.6.3.35
   ATP [cytoplasm] + H2O [cytoplasm] + Mn2+ [extracellular] => ADP [cytoplasm] + H+ [cytoplasm] + Mn2+ [cytoplasm] + phosphate [cytoplasm]
   Genes: unknown gene and ERR2221325.contigs.RAST.CDS.1649 and ERR2221325.contigs.RAST.CDS.1648 and ERR2221325.contigs.RAST.CDS.1647
   MetaNetX MNXR19986

103. manganese transport in via proton symport
   H+ [extracellular] + Mn2+ [extracellular] => H+ [cytoplasm] + Mn2+ [cytoplasm]
   Genes: ERR2221325.contigs.RAST.CDS.1639 or ERR2221325.contigs.RAST.CDS.2372 or ERR2221325.contigs.RAST.CDS.329 or ERR2221325.contigs.RAST.CDS.308
   MetaNetX MNXR69476

104. MOPS transport via ABC system
   ATP [cytoplasm] + H2O [cytoplasm] + 3-(n-Morpholino)Propanesulfonic Acid [extracellular] => ADP [cytoplasm] + H+ [cytoplasm] + 3-(n-Morpholino)Propanesulfonic Acid [cytoplasm] + phosphate [cytoplasm]
   Genes: unknown gene and ERR2221325.contigs.RAST.CDS.1676 and ERR2221325.contigs.RAST.CDS.1677
   MetaNetX MNXR79918

105. methanesulfonate transport via ABC system (periplasm)
   ATP [cytoplasm] + H2O [cytoplasm] + methanesulfonate [extracellular] => ADP [cytoplasm] + H+ [cytoplasm] + methanesulfonate [cytoplasm] + phosphate [cytoplasm]
   Genes: ERR2221325.contigs.RAST.CDS.1677 and unknown gene and ERR2221325.contigs.RAST.CDS.1676
   MetaNetX MNXR3635

106. Transport of Thf, Extracellular
   5-Methyltetrahydrofolate [cytoplasm] => 5-Methyltetrahydrofolate [extracellular]

107. Nicotinic acid transport by proton symport reversible
   H+ [cytoplasm] + Nicotinate [cytoplasm] <=> H+ [extracellular] + Nicotinate [extracellular]

108. Sodium Proton Antiporter (H:Na Is 1:1)
   H+ [extracellular] + Sodium [cytoplasm] <=> H+ [cytoplasm] + Sodium [extracellular]
   Genes: ERR2221325.contigs.RAST.CDS.966 or (unknown gene and ERR2221325.contigs.RAST.CDS.966)
   MetaNetX MNXR101803

109. Nicotinamide transport by proton symport reversible
   H+ [cytoplasm] + Nicotinamide [cytoplasm] <=> H+ [extracellular] + Nicotinamide [extracellular]
   MetaNetX MNXR29121

110. Transport of Ammonium ion, EC 3.2.1.18
   Ammonium [extracellular] <=> Ammonium [cytoplasm]
   MetaNetX MNXR82602

111. nitrate transport via ABC system
   ATP [cytoplasm] + H2O [cytoplasm] + Nitrate [extracellular] => ADP [cytoplasm] + H+ [cytoplasm] + Nitrate [cytoplasm] + phosphate [cytoplasm]
   Genes: ERR2221325.contigs.RAST.CDS.1673
   MetaNetX MNXR19979

112. O2 transport in via diffusion
   O2 [extracellular] => O2 [cytoplasm]

113. Octadecanoate transport via proton symport
   H+ [extracellular] + octadecanoate (n-C18:0) [extracellular] => H+ [cytoplasm] + octadecanoate (n-C18:0) [cytoplasm]
   MetaNetX MNXR3943

114. Orotate Transporter
   H+ [extracellular] + Orotate [extracellular] => H+ [cytoplasm] + Orotate [cytoplasm]

115. Lead (Pb+2) ABC transporter
   ATP [cytoplasm] + H2O [cytoplasm] + Lead [cytoplasm] => ADP [cytoplasm] + H+ [cytoplasm] + Lead [extracellular] + phosphate [cytoplasm]
   Genes: ERR2221325.contigs.RAST.CDS.162 or ERR2221325.contigs.RAST.CDS.2535 or ERR2221325.contigs.RAST.CDS.2339 or ERR2221325.contigs.RAST.CDS.1780 or ERR2221325.contigs.RAST.CDS.3253
   MetaNetX MNXR94339

116. L-phenylalanine reversible transport via proton symport
   H+ [extracellular] + L-phenylalanine [extracellular] <=> H+ [cytoplasm] + L-phenylalanine [cytoplasm]
   MetaNetX MNXR29122

117. phosphate transport via ABC system, EC 3.6.3.27
   ATP [cytoplasm] + H2O [cytoplasm] + phosphate [extracellular] => ADP [cytoplasm] + H+ [cytoplasm] + 2 phosphate [cytoplasm]
   Genes: ERR2221325.contigs.RAST.CDS.650 and (ERR2221325.contigs.RAST.CDS.652 or ERR2221325.contigs.RAST.CDS.651) and (ERR2221325.contigs.RAST.CDS.2795 or ERR2221325.contigs.RAST.CDS.648) and ERR2221325.contigs.RAST.CDS.649
   MetaNetX MNXR4293

118. Pantothenate transport via ECF transporter
   ATP [cytoplasm] + H2O [cytoplasm] + (R)-Pantothenate [extracellular] => ADP [cytoplasm] + H+ [cytoplasm] + phosphate [cytoplasm] + (R)-Pantothenate [cytoplasm]

119. L-proline transport via ABC system
   ATP [cytoplasm] + H2O [cytoplasm] + L-proline [extracellular] => ADP [cytoplasm] + H+ [cytoplasm] + phosphate [cytoplasm] + L-proline [cytoplasm]
   Genes: ERR2221325.contigs.RAST.CDS.1926 or ERR2221325.contigs.RAST.CDS.775 or ERR2221325.contigs.RAST.CDS.774
   MetaNetX MNXR4453

120. Putrescine-ABC transport, EC 3.6.3.31
   ATP [cytoplasm] + H2O [cytoplasm] + Putrescine [extracellular] => ADP [cytoplasm] + H+ [cytoplasm] + phosphate [cytoplasm] + Putrescine [cytoplasm]
   Genes: ERR2221325.contigs.RAST.CDS.2122 and ERR2221325.contigs.RAST.CDS.2119 and unknown gene and ERR2221325.contigs.RAST.CDS.2121 and unknown genes and ERR2221325.contigs.RAST.CDS.2120
   MetaNetX MNXR29076

121. Pyridoxamine transport via ECF transporter
   ATP [cytoplasm] + H2O [cytoplasm] + Pyridoxamine [extracellular] => ADP [cytoplasm] + H+ [cytoplasm] + phosphate [cytoplasm] + Pyridoxamine [cytoplasm]

122. Pyridoxine transport via ECF transporter
   ATP [cytoplasm] + H2O [cytoplasm] + Pyridoxine [extracellular] => ADP [cytoplasm] + H+ [cytoplasm] + phosphate [cytoplasm] + Pyridoxine [cytoplasm]

123. Pyridoxal transport via ECF transporter
   ATP [cytoplasm] + H2O [cytoplasm] + Pyridoxal [extracellular] => ADP [cytoplasm] + H+ [cytoplasm] + phosphate [cytoplasm] + Pyridoxal [cytoplasm]

124. riboflavin transport in via proton symport reversible
   H+ [extracellular] + Riboflavin [extracellular] <=> H+ [cytoplasm] + Riboflavin [cytoplasm]
   MetaNetX MNXR4624

125. salicin transport via PEP:Pyr PTS
   Phosphoenolpyruvate [cytoplasm] + Salicin [extracellular] => Pyruvate [cytoplasm] + Salicin 6-phosphate [cytoplasm]
   Genes: (ERR2221325.contigs.RAST.CDS.886 or ERR2221325.contigs.RAST.CDS.1423 or ERR2221325.contigs.RAST.CDS.1422) and unknown gene and (ERR2221325.contigs.RAST.CDS.886 or ERR2221325.contigs.RAST.CDS.1422 or ERR2221325.contigs.RAST.CDS.1423) and (ERR2221325.contigs.RAST.CDS.1422 or ERR2221325.contigs.RAST.CDS.1423 or ERR2221325.contigs.RAST.CDS.886) and ERR2221325.contigs.RAST.CDS.3268
   MetaNetX MNXR55898

126. D sorbitol transport via PEPPyr PTS
   Phosphoenolpyruvate [cytoplasm] + D-glucitol [extracellular] => Pyruvate [cytoplasm] + D-Sorbitol 6-phosphate [cytoplasm]
   Genes: ERR2221325.contigs.RAST.CDS.597 and unknown gene and ERR2221325.contigs.RAST.CDS.598 and ERR2221325.contigs.RAST.CDS.3268 and ERR2221325.contigs.RAST.CDS.599
   MetaNetX MNXR4785

127. L-serine reversible transport via proton symport
   H+ [extracellular] + L-serine [extracellular] <=> H+ [cytoplasm] + L-serine [cytoplasm]
   Genes: ERR2221325.contigs.RAST.CDS.2093
   MetaNetX MNXR104352

128. sulfate transport in via proton symport
   H+ [extracellular] + sulfate [extracellular] <=> H+ [cytoplasm] + sulfate [cytoplasm]
   MetaNetX MNXR4870

129. spermidine transport via ABC system, EC 3.6.3.31
   ATP [cytoplasm] + H2O [cytoplasm] + Spermidine [extracellular] => ADP [cytoplasm] + H+ [cytoplasm] + phosphate [cytoplasm] + Spermidine [cytoplasm]
   Genes: ERR2221325.contigs.RAST.CDS.2120 and unknown genes and ERR2221325.contigs.RAST.CDS.2121 and ERR2221325.contigs.RAST.CDS.2119 and ERR2221325.contigs.RAST.CDS.2122
   MetaNetX MNXR29075

130. stachyose transport via ABC system (import)
   ATP [cytoplasm] + H2O [cytoplasm] + Stachyose [extracellular] => ADP [cytoplasm] + H+ [cytoplasm] + phosphate [cytoplasm] + Stachyose [cytoplasm]

131. succinate transport via proton symport
   H+ [extracellular] + Succinate [extracellular] <=> H+ [cytoplasm] + Succinate [cytoplasm]
   MetaNetX MNXR4949

132. sucrose transport via PEP:Pyr PTS, EC 2.7.1.69
   Phosphoenolpyruvate [cytoplasm] + Sucrose [extracellular] => Pyruvate [cytoplasm] + Sucrose 6-phosphate [cytoplasm]
   Genes: (ERR2221325.contigs.RAST.CDS.3345 or ERR2221325.contigs.RAST.CDS.282) and unknown gene and (ERR2221325.contigs.RAST.CDS.282 or ERR2221325.contigs.RAST.CDS.3345) and ERR2221325.contigs.RAST.CDS.3268
   MetaNetX MNXR4963

133. sulfoacetate transport via ABC system
   ATP [cytoplasm] + H2O [cytoplasm] + sulfoacetate [extracellular] => ADP [cytoplasm] + H+ [cytoplasm] + phosphate [cytoplasm] + sulfoacetate [cytoplasm]
   Genes: ERR2221325.contigs.RAST.CDS.1677 and ERR2221325.contigs.RAST.CDS.1676 and unknown gene
   MetaNetX MNXR4964

134. D-Tagatose transport via ABC system
   ATP [cytoplasm] + H2O [cytoplasm] + D-tagatose [extracellular] => ADP [cytoplasm] + H+ [cytoplasm] + phosphate [cytoplasm] + D-tagatose [cytoplasm]

135. taurine transport via ABC system, EC 3.6.3.36
   ATP [cytoplasm] + H2O [cytoplasm] + Taurine [extracellular] => ADP [cytoplasm] + H+ [cytoplasm] + phosphate [cytoplasm] + Taurine [cytoplasm]
   Genes: (ERR2221325.contigs.RAST.CDS.1677 and unknown gene and ERR2221325.contigs.RAST.CDS.1676) or ERR2221325.contigs.RAST.CDS.1673
   MetaNetX MNXR4988

136. Tetrahydrofolate secretion
   5,6,7,8-Tetrahydrofolate [cytoplasm] => 5,6,7,8-Tetrahydrofolate [extracellular]

137. thiamine transport via ABC system
   ATP [cytoplasm] + H2O [cytoplasm] + Thiamin [extracellular] => ADP [cytoplasm] + H+ [cytoplasm] + phosphate [cytoplasm] + Thiamin [cytoplasm]
   Genes: ERR2221325.contigs.RAST.CDS.1541 and ERR2221325.contigs.RAST.CDS.1540 and unknown gene
   MetaNetX MNXR5051

138. Thiamine Transprot (Passive - Red Blood Cell)
   Thiamin [extracellular] <=> Thiamin [cytoplasm]
   MetaNetX MNXR104831

139. L-threonine reversible transport via proton symport
   H+ [extracellular] + L-threonine [extracellular] <=> H+ [cytoplasm] + L-threonine [cytoplasm]
   MetaNetX MNXR5067

140. trehalose transport via PEP:Pyr PTS, EC 2.7.1.69
   Phosphoenolpyruvate [cytoplasm] + Trehalose [extracellular] => Pyruvate [cytoplasm] + alpha,alpha-Trehalose 6-phosphate [cytoplasm]
   Genes: unknown gene and ERR2221325.contigs.RAST.CDS.3268 and (ERR2221325.contigs.RAST.CDS.952 or ERR2221325.contigs.RAST.CDS.831) and (ERR2221325.contigs.RAST.CDS.952 or ERR2221325.contigs.RAST.CDS.831)
   MetaNetX MNXR5126

141. L-tryptophan reversible transport via proton symport
   H+ [extracellular] + L-tryptophan [extracellular] <=> H+ [cytoplasm] + L-tryptophan [cytoplasm]
   MetaNetX MNXR5145

142. L-tyrosine reversible transport via proton symport
   H+ [extracellular] + L-tyrosine [extracellular] <=> H+ [cytoplasm] + L-tyrosine [cytoplasm]
   MetaNetX MNXR5180

143. uracil transport in via proton symport
   H+ [extracellular] + uracil [extracellular] => H+ [cytoplasm] + uracil [cytoplasm]
   Genes: ERR2221325.contigs.RAST.CDS.2966

144. Urea Transport via Facilitate Diffusion
   Urea [extracellular] <=> Urea [cytoplasm]
   MetaNetX MNXR105156

145. L-valine transport via ABC system
   ATP [cytoplasm] + H2O [cytoplasm] + L-valine [extracellular] => ADP [cytoplasm] + H+ [cytoplasm] + phosphate [cytoplasm] + L-valine [cytoplasm]
   Genes: ERR2221325.contigs.RAST.CDS.1497 or ERR2221325.contigs.RAST.CDS.1495 or ERR2221325.contigs.RAST.CDS.1496 or ERR2221325.contigs.RAST.CDS.1494
   MetaNetX MNXR5322

146. L-valine reversible transport via proton symport
   H+ [extracellular] + L-valine [extracellular] <=> H+ [cytoplasm] + L-valine [cytoplasm]
   Genes: ERR2221325.contigs.RAST.CDS.1915 or ERR2221325.contigs.RAST.CDS.928
   MetaNetX MNXR5323

147. xanthine transport in via proton symport
   H+ [extracellular] + Xanthine [extracellular] => H+ [cytoplasm] + Xanthine [cytoplasm]
   Genes: ERR2221325.contigs.RAST.CDS.900

148. D-Xylose Reversible Transport
   aldehydo-D-xylose [extracellular] <=> aldehydo-D-xylose [cytoplasm]
   Genes: ERR2221325.contigs.RAST.CDS.102
   MetaNetX MNXR105270

149. Major Facilitator(MFS) TCDB:2.A.1.14.6
   Chloride [extracellular] <=> Chloride [cytoplasm]
   MetaNetX MNXR1218

150. Copper transport via ABC system, EC 3.6.3.4
   ATP [cytoplasm] + Cu2+ [extracellular] + H2O [cytoplasm] => ADP [cytoplasm] + Cu2+ [cytoplasm] + H+ [cytoplasm] + phosphate [cytoplasm]
   Genes: ERR2221325.contigs.RAST.CDS.2339 or ERR2221325.contigs.RAST.CDS.1780 or ERR2221325.contigs.RAST.CDS.3253 or ERR2221325.contigs.RAST.CDS.162 or ERR2221325.contigs.RAST.CDS.2535
   MetaNetX MNXR19990

151. Copper export via ATPase, EC 3.6.3, 3.6.3.4
   ATP [cytoplasm] + Cu2+ [cytoplasm] + H2O [cytoplasm] => ADP [cytoplasm] + Cu2+ [extracellular] + H+ [cytoplasm] + phosphate [cytoplasm]
   Genes: ERR2221325.contigs.RAST.CDS.1780 or ERR2221325.contigs.RAST.CDS.3253 or ERR2221325.contigs.RAST.CDS.2339 or ERR2221325.contigs.RAST.CDS.2535 or ERR2221325.contigs.RAST.CDS.162
   MetaNetX MNXR19990

152. Folate transport via ECF transporter
   ATP [cytoplasm] + Folate [extracellular] + H2O [cytoplasm] => ADP [cytoplasm] + Folate [cytoplasm] + H+ [cytoplasm] + phosphate [cytoplasm]

153. Folate secretion
   Folate [cytoplasm] => Folate [extracellular]

154. magnesium transport via ABC system, EC 3.6.3.2
   ATP [cytoplasm] + H2O [cytoplasm] + magnesium [extracellular] => ADP [cytoplasm] + H+ [cytoplasm] + magnesium [cytoplasm] + phosphate [cytoplasm]
   MetaNetX MNXR3513

155. magnesium transport in/out via permease (no H+)
   magnesium [cytoplasm] <=> magnesium [extracellular]
   Genes: ERR2221325.contigs.RAST.CDS.2375 or ERR2221325.contigs.RAST.CDS.330 or ERR2221325.contigs.RAST.CDS.2237 or ERR2221325.contigs.RAST.CDS.624
   MetaNetX MNXR3516

156. D-ribose transport out via ABC system
   ATP [cytoplasm] + H2O [cytoplasm] + D-ribose [cytoplasm] => ADP [cytoplasm] + H+ [cytoplasm] + phosphate [cytoplasm] + D-ribose [extracellular]
   Genes: ERR2221325.contigs.RAST.CDS.1553 and ERR2221325.contigs.RAST.CDS.1554 and ERR2221325.contigs.RAST.CDS.1555 and ERR2221325.contigs.RAST.CDS.1552
   MetaNetX MNXR69860

157. D-ribose transport via ABC system, EC 3.6.3.17
   ATP [cytoplasm] + H2O [cytoplasm] + D-ribose [extracellular] => ADP [cytoplasm] + H+ [cytoplasm] + phosphate [cytoplasm] + D-ribose [cytoplasm]
   Genes: ERR2221325.contigs.RAST.CDS.1554 and ERR2221325.contigs.RAST.CDS.1553 and ERR2221325.contigs.RAST.CDS.1555 and ERR2221325.contigs.RAST.CDS.1552
   MetaNetX MNXR69860

Subsystem: Transport, extracellular